# Ubiquinone and other terpenoid-quinone biosynthesis - Methylotenera mobilis
KEGG pathway mmb00130
Organism: Methylotenera mobilis (Prokaryotes > Bacteria > Betaproteobacteria > Methylotenera)
Projected from a reference pathway through KEGG orthologs, so not all of it need apply to this organism.
Class: Metabolism > Metabolism of cofactors and vitamins

Ubiquinone (UQ), also called coenzyme Q, and plastoquinone (PQ) are electron carriers in oxidative phosphorylation and photosynthesis, respectively. The quinoid nucleus of ubiquinone is derived from the shikimate pathway; 4-hydroxybenzoate is directly formed from chorismate in bacteria, while it can be formed from either chorismate or tyrosine in yeast. The following biosynthesis of terpenoid moiety involves reactions of prenylation, decarboxylation, and three hydroxylations alternating with three methylations. The order of these reactions are somewhat different between bacteria and yeast. Phylloquinone (vitamin K1), menaquinone (vitamin K2), and tocopherol (vitamin E) are fat-soluble vitamins. Phylloquinone is a compound present in all photosynthetic plants serving as a cofactor for photosystem I-mediated electron transport. Menaquinone is an obligatory component of the electron-transfer pathway in bacteria.

Ubiquinone biosynthesis, prokaryotes, chorismate (+ polyprenyl-PP) => ubiquinol (module M00117, partly present)
Step 1: Chorismate <=> 4-Hydroxybenzoate. 4-Hydroxybenzoate + Pyruvate <=> Chorismate (R01302, EC 4.1.3.40). Catalysed by chorismate lyase: Mmol_0188.
Step 2: 4-Hydroxybenzoate + all-trans-Polyprenyl diphosphate => 4-Hydroxy-3-polyprenylbenzoate. all-trans-Polyprenyl diphosphate + 4-Hydroxybenzoate <=> 4-Hydroxy-3-polyprenylbenzoate + Diphosphate (R05000, EC 2.5.1.39). Catalysed by 4-hydroxybenzoate polyprenyltransferase: Mmol_0189.
Step 3: 4-Hydroxy-3-polyprenylbenzoate => 2-Polyprenylphenol. Reaction R04985. No gene is listed for this step.
Step 4: 2-Polyprenylphenol => 2-Polyprenyl-6-hydroxyphenol. 2-Polyprenylphenol + NADPH + H+ + Oxygen <=> 2-Polyprenyl-6-hydroxyphenol + NADP+ + H2O (R08768, EC 1.14.13.240). Catalysed by 2-polyprenylphenol 6-hydroxylase: Mmol_0592.
Step 5: 2-Polyprenyl-6-hydroxyphenol => 2-Polyprenyl-6-methoxyphenol. 2-Polyprenyl-6-hydroxyphenol + S-Adenosyl-L-methionine <=> 2-Polyprenyl-6-methoxyphenol + S-Adenosyl-L-homocysteine (R08769, EC 2.1.1.222). Catalysed by 2-polyprenyl-6-hydroxyphenyl methylase / 3-demethylubiquinone-9 3-methyltransferase: Mmol_0902.
Step 6: 2-Polyprenyl-6-methoxyphenol => 2-Methoxy-6-all-trans-polyprenyl-1,4-benzoquinol. 2-Polyprenyl-6-methoxyphenol + Oxygen <=> 2-Methoxy-6-all-trans-polyprenyl-1,4-benzoquinol + H2O (R12658, EC 1.14.13.-). Catalysed by 2-octaprenyl-6-methoxyphenol hydroxylase: Mmol_0591.
Step 7: 2-Methoxy-6-all-trans-polyprenyl-1,4-benzoquinol => 5-Methoxy-2-methyl-3-(all-trans-polyprenyl)benzene-1,4-diol. S-Adenosyl-L-methionine + 2-Methoxy-6-all-trans-polyprenyl-1,4-benzoquinol <=> S-Adenosyl-L-homocysteine + 5-Methoxy-2-methyl-3-(all-trans-polyprenyl)benzene-1,4-diol (R09737, EC 2.1.1.201). Catalysed by demethylmenaquinone methyltransferase / 2-methoxy-6-polyprenyl-1,4-benzoquinol methylase: Mmol_1817.
Step 8: 5-Methoxy-2-methyl-3-(all-trans-polyprenyl)benzene-1,4-diol => 3-Demethylubiquinol. 5-Methoxy-2-methyl-3-(all-trans-polyprenyl)benzene-1,4-diol + Reduced acceptor + Oxygen <=> 3-Demethylubiquinol + Acceptor + H2O (R12067, EC 1.14.99.60). Catalysed by 3-demethoxyubiquinol 3-hydroxylase: Mmol_0439.
Step 9: 3-Demethylubiquinol => Ubiquinol. S-Adenosyl-L-methionine + 3-Demethylubiquinol <=> S-Adenosyl-L-homocysteine + Ubiquinol (R12657, EC 2.1.1.64). Catalysed by 2-polyprenyl-6-hydroxyphenyl methylase / 3-demethylubiquinone-9 3-methyltransferase: Mmol_0902.

Further reactions
- Demethylmenaquinol => Menaquinol. Demethylmenaquinol + S-Adenosyl-L-methionine <=> Menaquinol + S-Adenosyl-L-homocysteine (R09736, EC 2.1.1.163). Catalysed by demethylmenaquinone methyltransferase / 2-methoxy-6-polyprenyl-1,4-benzoquinol methylase: Mmol_1817.
- Phylloquinone => Phylloquinol. Phylloquinone + NADH + H+ <=> Phylloquinol + NAD+ (R03816, EC 1.6.5.2). Catalysed by NAD(P)H dehydrogenase (quinone): Mmol_0742; NAD(P)H dehydrogenase (quinone): Mmol_0010.
- Links 2-Polyprenyl-3-methyl-6-methoxy-1,4-benzoquinone and 2-Polyprenyl-3-methyl-5-hydroxy-6-methoxy-1,4-benzoquinone. 2-Polyprenyl-3-methyl-6-methoxy-1,4-benzoquinone + Reduced acceptor + Oxygen <=> 2-Polyprenyl-3-methyl-5-hydroxy-6-methoxy-1,4-benzoquinone + Acceptor + H2O (R08775, EC 1.14.13.-). Catalysed by 3-demethoxyubiquinol 3-hydroxylase: Mmol_0439.
- Menaquinone => Menaquinol. Menaquinone + H+ + NADH <=> Menaquinol + NAD+ (R02964, EC 1.6.5.2). Catalysed by NAD(P)H dehydrogenase (quinone): Mmol_0742; NAD(P)H dehydrogenase (quinone): Mmol_0010.
- 2-Polyprenyl-6-methoxyphenol + Oxygen <=> 2-Polyprenyl-6-methoxy-1,4-benzoquinone + H2O (R08773, EC 1.14.13.-). Catalysed by 2-octaprenyl-6-methoxyphenol hydroxylase: Mmol_0591.
- 2-Polyprenyl-6-methoxy-1,4-benzoquinone + S-Adenosyl-L-methionine <=> 2-Polyprenyl-3-methyl-6-methoxy-1,4-benzoquinone + S-Adenosyl-L-homocysteine (R08774). Catalysed by demethylmenaquinone methyltransferase / 2-methoxy-6-polyprenyl-1,4-benzoquinol methylase: Mmol_1817.

Compounds on the reference map, across all species
L-Tyrosine; 4-Hydroxybenzoate; p-Coumaroyl-CoA; Chorismate; Geranyl diphosphate; Geranylgeranyl diphosphate; Ubiquinol; trans-Cinnamate; Homogentisate; 4-Coumarate; Menaquinone; Isochorismate; 3-(4-Hydroxyphenyl)pyruvate; Phylloquinone; alpha-Tocopherol; gamma-Tocopherol; 2-Succinylbenzoate; 4-Hydroxybenzoyl-CoA; 2-Succinylbenzoyl-CoA; Phylloquinol; 1,4-Dihydroxy-2-naphthoate; (R)-3-(4-Hydroxyphenyl)lactate; 4-(beta-D-Glucosyloxy)benzoate; all-trans-Nonaprenyl diphosphate; Phytyl diphosphate; 2-Polyprenylphenol; (1R,6R)-6-Hydroxy-2-succinylcyclohexa-2,4-diene-1-carboxylate; Menaquinol; all-trans-Polyprenyl diphosphate; 4-Hydroxy-3-polyprenylbenzoate; Vitamin K1 epoxide; Spirodilactone; Geranylhydroquinone; 2-Phytyl-1,4-naphthoquinone; delta-Tocopherol; beta-Tocopherol; alpha-Tocotrienol; beta-Tocotrienol; gamma-Tocotrienol; delta-Tocotrienol; 1,4-Dihydroxy-2-naphthoyl-CoA; 2-Methyl-6-phytylquinol; 2,3-Dimethyl-5-phytylquinol; 2-Succinyl-5-enolpyruvyl-6-hydroxy-3-cyclohexene-1-carboxylate; Plastoquinol-9; Futalosine; Dehypoxanthine futalosine; Cyclic dehypoxanthine futalosine; 1,4-Dihydroxy-6-naphthoate; Shikonin; 2-Polyprenyl-6-hydroxyphenol; 2-Polyprenyl-6-methoxyphenol; 3,4-Dihydroxy-5-polyprenylbenzoate; 3-Methoxy-4-hydroxy-5-polyprenylbenzoate; 2-Methyl-6-solanyl-1,4-benzoquinol; Geranyl-hydroxybenzoate; 3''-Hydroxy-geranylhydroquinone; Deoxyshikonin; Dihydroechinofuran; Dihydroshikonofuran; Demethylmenaquinol; 2-Methoxy-6-all-trans-polyprenyl-1,4-benzoquinol; 5-Methoxy-2-methyl-3-(all-trans-polyprenyl)benzene-1,4-diol; 2,3-Epoxymenaquinone; 6-Geranylgeranyl-2-methylbenzene-1,4-diol; 6-Geranylgeranyl-2,3-dimethylbenzene-1,4-diol; 3-[(1-Carboxyvinyl)oxy]benzoate; 6-Amino-6-deoxyfutalosine; Demethylphylloquinol; 3-Demethylubiquinol; 2-Carboxy-1,4-naphthoquinone

Related pathways
- Oxidative phosphorylation; Phenylalanine, tyrosine and tryptophan biosynthesis; Terpenoid backbone biosynthesis
